MapMan bin: Protein biosynthesis > translation initiation > Pre-Initiation Complex (PIC) module > eIF2 Met-tRNA binding factor activity > eIF2 Met-tRNA binding factor complex > component eIF2-beta
Species: Lupinus albus
Database: MapMan bin assignment (PLAZA 5.0)
Identifier: 17.4.1.2.1.2
Parent bin: Protein biosynthesis > translation initiation > Pre-Initiation Complex (PIC) module > eIF2 Met-tRNA binding factor activity > eIF2 Met-tRNA binding factor complex

Genes assigned to this bin (3):
- Lalb_Chr18g0054141
- Lalb_Chr15g0085701
- Lalb_Chr20g0117321
